Glutathione metabolism - Drosophila simulans
KEGG pathway dsi00480
Organism: Drosophila simulans (Eukaryotes > Animals > Insects > Diptera)
The steps and any description are KEGG's general ones. This genome's genes are matched to them by orthology.
Class: Metabolism > Metabolism of other amino acids

Glutathione biosynthesis, glutamate => glutathione (module M00118, complete in this genome)
Step 1: L-Glutamate => gamma-L-Glutamyl-L-cysteine. ATP + L-Glutamate + L-Cysteine <=> ADP + Orthophosphate + gamma-L-Glutamyl-L-cysteine (R00894, EC 6.3.2.2). Catalysed by glutamate---cysteine ligase catalytic subunit: Dsim_GD16129 (Dsimw501_GD16129); glutamate---cysteine ligase regulatory subunit: Dsim_GD18440 (Dsimw501_GD18440).
Step 2: gamma-L-Glutamyl-L-cysteine => Glutathione. ATP + gamma-L-Glutamyl-L-cysteine + Glycine <=> ADP + Orthophosphate + Glutathione (R00497, EC 6.3.2.3). Catalysed by glutathione synthase: Dsim_GD17374 (Dsimw501_GD17374).

Further reactions
* gamma-L-Glutamyl-L-cysteine => L-Cysteine + 5-Oxoproline. gamma-L-Glutamyl-L-cysteine <=> 5-Oxoproline + L-Cysteine (R02743, EC 4.3.2.9). Catalysed by gamma-glutamylcyclotransferase: Dsim_GD12344 (Dsimw501_GD12344), Dsim_GD12343 (Dsimw501_GD12343).
* 5-Oxoproline => L-Glutamate. ATP + 5-Oxoproline + 2 H2O <=> ADP + Orthophosphate + L-Glutamate (R00251, EC 3.5.2.9). Catalysed by 5-oxoprolinase (ATP-hydrolysing): Dsim_GD11673 (Dsimw501_GD11673).
* Glutathione => Glutathione disulfide. Hydrogen peroxide + 2 Glutathione <=> Glutathione disulfide + 2 H2O (R00274, EC 1.11.1.9). Catalysed by glutathione peroxidase: Dsim_GD25340 (Dsimw501_GD25340), Dsim_GD13757 (Dsimw501_GD13757).
* Glutathione => Cys-Gly + L-Glutamate. Glutathione + H2O <=> Cys-Gly + L-Glutamate (R00494, EC 3.4.19.13). Catalysed by gamma-glutamyltranspeptidase / glutathione hydrolase / leukotriene-C4 hydrolase: Dsim_GD16490 (Dsimw501_GD16490), Dsim_GD15947 (Dsimw501_GD15947), Dsim_GD24475 (Dsimw501_GD24475), Dsim_GD17313 (Dsimw501_GD17313).
* Cys-Gly => Glycine + L-Cysteine. Cys-Gly + H2O <=> L-Cysteine + Glycine (R00899, EC 3.4.11.1, 3.4.11.2). Catalysed by leucyl aminopeptidase: Dsim_GD18934 (Dsimw501_GD18934); aminopeptidase N: Dsim_GD25060 (Dsimw501_GD25060), Dsim_GD17873 (Dsimw501_GD17873), Dsim_GD16024 (Dsimw501_GD16024), Dsim_GD16983 (Dsimw501_GD16983), Dsim_GD20892 (Dsimw501_GD20892), Dsim_GD21419 (Dsimw501_GD21419), Dsim_GD17853 (Dsimw501_GD17853), Dsim_GD17862 (Dsimw501_GD17862), Dsim_GD17884 (Dsimw501_GD17884), Dsim_GD20893 (Dsimw501_GD20893); cytosol aminopeptidase: Dsim_GD11201 (Dsimw501_GD11201), Dsim_GD11203 (Dsimw501_GD11203), Dsim_GD10979 (Dsimw501_GD10979), Dsim_GD25742 (Dsimw501_GD25742), Dsim_GD14112 (Dsimw501_GD14112), Dsim_GD14113 (Dsimw501_GD14113), Dsim_GD14243 (Dsimw501_GD14243), Dsim_GD14244 (Dsimw501_GD14244).
* Glutathione disulfide <=> Glutathione. Pyrimidodiazepine + Glutathione disulfide + H2O <=> 6-Pyruvoyltetrahydropterin + 2 Glutathione (R03984, EC 1.5.4.1). Catalysed by pyrimidodiazepine synthase: Dsim_GD14099 (Dsimw501_GD14099), Dsim_GD12980 (Dsimw501_GD12980), Dsim_GD14100 (Dsimw501_GD14100).
* Glutathione + L-Amino acid => (5-L-Glutamyl)-L-amino acid + Cys-Gly. Glutathione + L-Amino acid <=> Cys-Gly + (5-L-Glutamyl)-L-amino acid (R01262, EC 2.3.2.2). Catalysed by gamma-glutamyltranspeptidase / glutathione hydrolase / leukotriene-C4 hydrolase: Dsim_GD16490, Dsim_GD15947, Dsim_GD24475, Dsim_GD17313.
* (5-L-Glutamyl)-L-amino acid <=> 5-Oxoproline + L-Amino acid (R03749, EC 4.3.2.9). Catalysed by gamma-glutamylcyclotransferase: Dsim_GD12344, Dsim_GD12343.
* RX + Glutathione => R-S-Glutathione. RX + Glutathione <=> Halide + R-S-Glutathione (R03522, EC 2.5.1.18). Catalysed by glutathione S-transferase: Dsim_GD10955 (Dsimw501_GD10955), Dsim_GD11370 (Dsimw501_GD11370), Dsim_GD11371 (Dsimw501_GD11371), Dsim_GD11372 (Dsimw501_GD11372), Dsim_GD11373 (Dsimw501_GD11373), Dsim_GD11374 (Dsimw501_GD11374), Dsim_GD11375 (Dsimw501_GD11375), Dsim_GD11376 (Dsimw501_GD11376), Dsim_GD11377 (Dsimw501_GD11377), Dsim_GD11378 (Dsimw501_GD11378), Dsim_GD11388 (Dsimw501_GD11388), Dsim_GD17126 (Dsimw501_GD17126), Dsim_GD28064 (Dsimw501_GD28064), Dsim_GD28466 (Dsimw501_GD28466), Dsim_GD25394 (Dsimw501_GD25394), Dsim_GD24922 (Dsimw501_GD24922), Dsim_GD17191 (Dsimw501_GD17191), Dsim_GD17192 (Dsimw501_GD17192), Dsim_GD17492 (Dsimw501_GD17492), Dsim_GD17510 (Dsimw501_GD17510), Dsim_GD28233 (Dsimw501_GD28233), Dsim_GD10633 (Dsimw501_GD10633), Dsim_GD19500 (Dsimw501_GD19500), Dsim_GD18822 (Dsimw501_GD18822), Dsim_GD18821 (Dsimw501_GD18821), Dsim_GD18820 (Dsimw501_GD18820), Dsim_GD18818 (Dsimw501_GD18818), Dsim_GD18816 (Dsimw501_GD18816), Dsim_GD18815 (Dsimw501_GD18815), Dsim_GstD1 (Dsimw501_GD20577), Dsim_GD20579 (Dsimw501_GD20579), Dsim_GD10672 (Dsimw501_GD10672), Dsim_GD10673 (Dsimw501_GD10673); prostaglandin-H2 D-isomerase / glutathione transferase: Dsim_GD25495 (Dsimw501_GD25495).
* R-S-Glutathione => R-S-Cysteinylglycine + L-Glutamate. R-S-Glutathione + H2O <=> R-S-Cysteinylglycine + L-Glutamate (R03916, EC 2.3.2.2). Catalysed by gamma-glutamyltranspeptidase / glutathione hydrolase / leukotriene-C4 hydrolase: Dsim_GD16490, Dsim_GD15947, Dsim_GD24475, Dsim_GD17313.
* R-S-Cysteinylglycine => S-Substituted L-cysteine + Glycine. R-S-Cysteinylglycine + H2O <=> S-Substituted L-cysteine + Glycine (R04951, EC 3.4.11.1, 3.4.11.2). Catalysed by leucyl aminopeptidase: Dsim_GD18934; aminopeptidase N: Dsim_GD25060, Dsim_GD17873, Dsim_GD16024, Dsim_GD16983, Dsim_GD20892, Dsim_GD21419, Dsim_GD17853, Dsim_GD17862, Dsim_GD17884, Dsim_GD20893; cytosol aminopeptidase: Dsim_GD11201, Dsim_GD11203, Dsim_GD10979, Dsim_GD25742, Dsim_GD14112, Dsim_GD14113, Dsim_GD14243, Dsim_GD14244.
* Glutathione <=> Cys-Gly + 5-Oxoproline (R11861, EC 4.3.2.7). Catalysed by glutathione-specific gamma-glutamylcyclotransferase: Dsim_GD21033 (Dsimw501_GD21033), Dsim_GD17085 (Dsimw501_GD17085).
* Glutathione => Glutathione disulfide. 2 Glutathione + ROOH <=> Glutathione disulfide + H2O + ROH (R12578, EC 1.11.1.27). Catalysed by peroxiredoxin 6: Dsim_GD22792 (Dsimw501_GD22792).
* Spermidine => Spermine. S-Adenosylmethioninamine + Spermidine <=> 5'-Methylthioadenosine + Spermine (R02869, EC 2.5.1.22). Catalysed by spermine synthase: Dsim_GD12732 (Dsimw501_GD12732).
* Tryparedoxin => Tryparedoxin disulfide. 2'-Deoxyribonucleoside diphosphate + Tryparedoxin disulfide + H2O <=> Ribonucleoside diphosphate + Tryparedoxin (R08363, EC 1.17.4.1). Catalysed by ribonucleoside-diphosphate reductase subunit M1: Dsim_GD22272 (Dsimw501_GD22272); ribonucleoside-diphosphate reductase subunit M2: Dsim_GD25870 (Dsimw501_GD25870).
* Trypanothione => Trypanothione disulfide. 2'-Deoxyribonucleoside diphosphate + Trypanothione disulfide + H2O <=> Ribonucleoside diphosphate + Trypanothione (R08364, EC 1.17.4.1). Catalysed by ribonucleoside-diphosphate reductase subunit M1: Dsim_GD22272; ribonucleoside-diphosphate reductase subunit M2: Dsim_GD25870.
* NADP+ => NADPH. Isocitrate + NADP+ <=> 2-Oxoglutarate + CO2 + NADPH + H+ (R00267, EC 1.1.1.42). Catalysed by isocitrate dehydrogenase: Dsim_GD12997 (Dsimw501_GD12997).
* NADP+ => NADPH. 6-Phospho-D-gluconate + NADP+ <=> D-Ribulose 5-phosphate + CO2 + NADPH + H+ (R01528, EC 1.1.1.44). Catalysed by 6-phosphogluconate dehydrogenase: Dsim_Pgd (Dsimw501_GD16588).
* NADP+ => NADPH. beta-D-Glucose 6-phosphate + NADP+ <=> D-Glucono-1,5-lactone 6-phosphate + NADPH + H+ (R02736, EC 1.1.1.363, 1.1.1.49). Catalysed by glucose-6-phosphate 1-dehydrogenase: Dsim_Zw (Dsimw501_GD24877), Dsim_GD12078 (Dsimw501_GD12078).
* L-Ornithine => Putrescine. L-Ornithine <=> Putrescine + CO2 (R00670, EC 4.1.1.17). Catalysed by ornithine decarboxylase: Dsim_GD15360 (Dsimw501_GD15360), Dsim_GD27230 (Dsimw501_GD27230).
* Putrescine => Spermidine. S-Adenosylmethioninamine + Putrescine <=> 5'-Methylthioadenosine + Spermidine (R01920, EC 2.5.1.16). Catalysed by spermidine synthase: Dsim_GD18634 (Dsimw501_GD18634).
* Cadaverine => Aminopropylcadaverine. S-Adenosylmethioninamine + Cadaverine <=> 5'-Methylthioadenosine + Aminopropylcadaverine (R08359, EC 2.5.1.16). Catalysed by spermidine synthase: Dsim_GD18634.

Modules complete in this genome
* Glutathione biosynthesis, glutamate => glutathione (M00118)
